Glyma.14G152700 targets
Glycine max, PlantRegMap

Method: promoter motif matches that lie in conserved elements or pass the FunTFBS conservation filter

Targets with a functional binding site (FunTFBS) (16):
Glyma.01G078700, Glyma.02G255000, Glyma.03G036100, Glyma.04G081800, Glyma.05G218200, Glyma.07G021300, Glyma.07G043600, Glyma.09G095700, Glyma.09G168600, Glyma.09G190500, Glyma.12G231400, Glyma.17G249900, Glyma.18G058900, Glyma.18G127200, Glyma.19G108500, Glyma.20G089100

Targets with a motif in a conserved element (311):
Glyma.01G012400, Glyma.01G017700, Glyma.01G034200, Glyma.01G037700, Glyma.01G037800, Glyma.01G072600, Glyma.01G078400, Glyma.01G105400, Glyma.01G106100, Glyma.01G108000, Glyma.01G115100, Glyma.01G150500, Glyma.01G150900, Glyma.01G164000, Glyma.01G192600, Glyma.01G208500, Glyma.01G208800, Glyma.01G230200, Glyma.01G233900, Glyma.02G002200, Glyma.02G007300, Glyma.02G007400, Glyma.02G008500, Glyma.02G013900, Glyma.02G027500,
Glyma.02G036200, Glyma.02G042700, Glyma.02G062900, Glyma.02G067900, Glyma.02G085000, Glyma.02G128700, Glyma.02G148700, Glyma.02G149700, Glyma.02G202200, Glyma.02G216300, Glyma.02G254400, Glyma.02G255700, Glyma.03G003800, Glyma.03G015500, Glyma.03G065500, Glyma.03G073200, Glyma.03G083000, Glyma.03G102700, Glyma.03G103800, Glyma.03G155600, Glyma.03G224800, Glyma.03G234200, Glyma.04G023500, Glyma.04G032000, Glyma.04G035900,
Glyma.04G045600, Glyma.04G052900, Glyma.04G081900, Glyma.04G121900, Glyma.04G124300, Glyma.04G164300, Glyma.04G166300, Glyma.04G203300, Glyma.04G211000, Glyma.04G213000, Glyma.04G213500, Glyma.04G215300, Glyma.04G220600, Glyma.04G222000, Glyma.04G234500, Glyma.04G238100, Glyma.04G254500, Glyma.05G009500, Glyma.05G020000, Glyma.05G025000, Glyma.05G027000, Glyma.05G041600, Glyma.05G051600, Glyma.05G091100, Glyma.05G099300,
Glyma.05G123300, Glyma.05G132900, Glyma.05G148100, Glyma.05G210900, Glyma.05G214400, Glyma.06G014700, Glyma.06G023400, Glyma.06G046300, Glyma.06G079800, Glyma.06G130100, Glyma.06G142500, Glyma.06G196200, Glyma.06G230200, Glyma.06G238200, Glyma.06G314300, Glyma.07G014100, Glyma.07G033200, Glyma.07G043400, Glyma.07G064700, Glyma.07G091000, Glyma.07G091900, Glyma.07G096500, Glyma.07G099800, Glyma.07G107300, Glyma.07G108300,
Glyma.07G108600, Glyma.07G121000, Glyma.07G121100, Glyma.07G150900, Glyma.07G187500, Glyma.07G221200, Glyma.07G251100, Glyma.07G264800, Glyma.08G001600, Glyma.08G006700, Glyma.08G008800, Glyma.08G011600, Glyma.08G020900, Glyma.08G040200, Glyma.08G054400, Glyma.08G058100, Glyma.08G058200, Glyma.08G061700, Glyma.08G068400, Glyma.08G087300, Glyma.08G136400, Glyma.08G199500, Glyma.08G209000, Glyma.08G220500, Glyma.08G232300,
Glyma.08G241200, Glyma.08G247300, Glyma.09G041000, Glyma.09G042500, Glyma.09G044500, Glyma.09G068000, Glyma.09G081600, Glyma.09G146300, Glyma.09G149700, Glyma.09G179100, Glyma.09G201700, Glyma.09G209200, Glyma.09G215700, Glyma.09G231400, Glyma.09G238200, Glyma.09G272400, Glyma.09G273500, Glyma.10G000200, Glyma.10G015000, Glyma.10G021500, Glyma.10G043900, Glyma.10G045800, Glyma.10G074500, Glyma.10G112600, Glyma.10G112700,
Glyma.10G113100, Glyma.10G138500, Glyma.10G139300, Glyma.10G143600, Glyma.10G178900, Glyma.10G183100, Glyma.10G202700, Glyma.10G224500, Glyma.10G235700, Glyma.10G239600, Glyma.10G240600, Glyma.10G261000, Glyma.11G001000, Glyma.11G011100, Glyma.11G013200, Glyma.11G033400, Glyma.11G068200, Glyma.11G095000, Glyma.11G109100, Glyma.11G136600, Glyma.11G143400, Glyma.11G171400, Glyma.11G182300, Glyma.11G209100, Glyma.11G247300,
Glyma.11G248400, Glyma.11G250800, Glyma.11G250900, Glyma.11G252400, Glyma.12G004900, Glyma.12G005200, Glyma.12G066000, Glyma.12G066700, Glyma.12G090300, Glyma.12G128600, Glyma.12G162600, Glyma.12G163400, Glyma.12G188600, Glyma.12G194500, Glyma.12G195900, Glyma.12G206200, Glyma.12G206400, Glyma.12G212500, Glyma.12G214400, Glyma.12G215000, Glyma.12G231100, Glyma.13G003600, Glyma.13G011200, Glyma.13G012100, Glyma.13G012200,
Glyma.13G013700, Glyma.13G020300, Glyma.13G021100, Glyma.13G021800, Glyma.13G022700, Glyma.13G051800, Glyma.13G070500, Glyma.13G075000, Glyma.13G105900, Glyma.13G106000, Glyma.13G126500, Glyma.13G135900, Glyma.13G141700, Glyma.13G160500, Glyma.13G186100, Glyma.13G193700, Glyma.13G239200, Glyma.13G242300, Glyma.13G247700, Glyma.13G266600, Glyma.13G305400, Glyma.13G312800, Glyma.13G313000, Glyma.13G323300, Glyma.13G324100,
Glyma.13G332500, Glyma.13G341000, Glyma.13G343900, Glyma.13G358500, Glyma.13G359400, Glyma.13G360800, Glyma.13G362200, Glyma.13G367700, Glyma.14G020000, Glyma.14G062000, Glyma.14G067700, Glyma.14G091800, Glyma.14G102600, Glyma.14G108100, Glyma.14G137600, Glyma.14G152500, Glyma.14G183400, Glyma.14G189400, Glyma.15G005500, Glyma.15G011600, Glyma.15G013100, Glyma.15G023500, Glyma.15G066100, Glyma.15G071400, Glyma.15G111000,
Glyma.15G146500, Glyma.15G187200, Glyma.15G234200, Glyma.15G265100, Glyma.16G005200, Glyma.16G013600, Glyma.16G031300, Glyma.16G071200, Glyma.16G086300, Glyma.16G097400, Glyma.16G098000, Glyma.16G106400, Glyma.16G132100, Glyma.16G186900, Glyma.16G217700, Glyma.16G218900, Glyma.17G038800, Glyma.17G045600, Glyma.17G053500, Glyma.17G073300, Glyma.17G090300, Glyma.17G102200, Glyma.17G111000, Glyma.17G142400, Glyma.17G150300,
Glyma.17G156000, Glyma.17G169700, Glyma.17G198200, Glyma.18G004500, Glyma.18G006100, Glyma.18G010000, Glyma.18G033200, Glyma.18G043000, Glyma.18G044200, Glyma.18G045900, Glyma.18G201900, Glyma.18G211700, Glyma.18G238600, Glyma.18G248600, Glyma.18G250000, Glyma.18G259500, Glyma.18G268700, Glyma.18G280500, Glyma.19G059500, Glyma.19G060100, Glyma.19G068600, Glyma.19G074600, Glyma.19G091100, Glyma.19G221900, Glyma.19G238900,
Glyma.19G249900, Glyma.20G075900, Glyma.20G076200, Glyma.20G088300, Glyma.20G123700, Glyma.20G154100, Glyma.20G170900, Glyma.20G183700, Glyma.20G218700, Glyma.U027900, Glyma.U034500
